Murein Recycling in Rhodoluna lacicola MWH Ta8
Subsystem of EMBL GEMs Rhodoluna lacicola MWH Ta8, a genome-scale metabolic model of Rhodoluna lacicola MWH Ta8. It holds 4 reactions and 1 gene.
The model file names no subsystems; reactions are grouped by the subsystem or pathway that their identifiers have in BiGG, VMH, KEGG or MetaCyc, so a group may be only a fragment of its pathway.

1. Murein D,D-endopeptidase (murein4px4p) (periplasm)
   H2O + Two disacharide linked murein units, tetrapeptide corsslinked tetrapeptide (A2pm->D-ala) (middle of chain) → Two linked disacharide tetrapeptide murein units (uncrosslinked, middle of chain)  (periplasm)
   Genes: WP_084321339.1

2. Murein lytic transglycosylase (murein4p4p) (periplasm)
   Two linked disacharide tetrapeptide murein units (uncrosslinked, middle of chain) → 2 N-Acetyl-D-glucosamine(anhydrous)N-Acetylmuramyl-tetrapeptide  (periplasm)

3. N-Acetyl-D-glucosamine(anhydrous)N-Acetylmuramyl-tetrapeptide amidase (periplasm)
   N-Acetyl-D-glucosamine(anhydrous)N-Acetylmuramyl-tetrapeptide + H2O → L-alanine-D-glutamate-meso-2,6-diaminoheptanedioate-D-alanine + N-Acetyl-D-glucosamine(anhydrous)N-Acetylmuramic acid  (periplasm)

4. Murein D,D-endopeptidase (murein5px4p) (periplasm)
   H2O + Two disacharide linked murein units, pentapeptide crosslinked tetrapeptide (A2pm->D-ala) (middle of chain) → Two linked disacharide pentapeptide and tetrapeptide murein units (uncrosslinked, middle of chain)  (periplasm)
   Genes: WP_084321339.1